Isomerases: racemases and epimerases (EC 5.1) in the metabolic network seed_Seed190650_1 of Caulobacter vibrioides (strain ATCC 19089 / CIP 103742 / CB 15) (Caulobacter crescentus)

- glutamate racemase (rxn00193): D-glutamate <=> L-glutamate [cytoplasm]. Genes: peg.3677. EC 5.1.1.3
- Methylmalonyl-CoA epimerase (rxn01996): (S)-methylmalonyl-CoA <=> (R)-methylmalonyl-CoA [cytoplasm]. Genes: peg.1920. EC 5.1.99.1
- D-Ribulose-5-phosphate 3-epimerase (rxn01116): D-ribulose 5-phosphate <=> D-xylulose 5-phosphate [cytoplasm]. Genes: peg.100. EC 5.1.3.1
- ADP-D-glycero-D-manno-heptose 6-epimerase (rxn03511): ADP-D-glycero-beta-D-manno-heptose <=> ADP-L-glycero-beta-D-manno-heptose [cytoplasm]. Genes: peg.1423. EC 5.1.3.20
- (S)-3-Hydroxybutanoyl-CoA 3-epimerase (rxn02345): (3S)-3-hydroxybutanoyl-CoA <=> (3R)-3-hydroxybutanoyl-CoA [cytoplasm]. Genes: peg.1801 or peg.75. EC 5.1.2.3
- dTDP-4-dehydro-6-deoxy-D-glucose 3,5-epimerase (rxn02000): dTDP-4-dehydro-beta-L-rhamnose <=> dTDP-4-dehydro-6-deoxy-alpha-D-glucose [cytoplasm]. Genes: peg.3607. EC 5.1.3.13
- UDP-N-acetyl-D-glucosamine 4-epimerase (rxn00295): UDP-N-acetyl-alpha-D-galactosamine <=> UDP-N-acetyl-alpha-D-glucosamine [cytoplasm]. Genes: peg.2366 or peg.91. EC 5.1.3.2, 5.1.3.7
- UDP-glucose 4-epimerase (rxn00214): UDP-alpha-D-galactose <=> UDP-alpha-D-glucose [cytoplasm]. Genes: peg.2366 or peg.91. EC 5.1.3.2
- alanine racemase (rxn00283): D-alanine <=> L-alanine [cytoplasm]. Genes: peg.1651. EC 5.1.1.1
- LL-2,6-Diaminoheptanedioate 2-epimerase (rxn01974): meso-2,6-diaminopimelate <=> (2S,6S)-2,6-diaminopimelate [cytoplasm]. Genes: peg.3660. EC 5.1.1.7
